L-arginine biosynthesis in Astatotilapia calliptera

Class: Amino-acid biosynthesis. Proteins placed by automatic annotation (unreviewed entries).

Sub-pathway: L-arginine from L-ornithine and carbamoyl phosphate
Step 2 of 3: argininosuccinate synthase (EC 6.3.4.5). Genes: ASS1 (A0A3P8PJQ2)
  L-citrulline + L-aspartate + ATP = 2-(N(omega)-L-arginino)succinate + AMP + diphosphate + H(+) [RHEA:10932]
